ERK1/ERK2 pathway

Organism: Caenorhabditis elegans
Source: Reactome R-CEL-5684996

Inferred computationally, by protein orthology, from the curated human pathway; names of forms and residue numbers follow that pathway's proteins.

Evidence (PubMed): 15520807, 18199641, 21779496, 10228009, 16393692, 17496909, 25378393, 19520853, 17496910, 22569528

Part of: MAPK family signaling cascades
Contains the pathways:
- RAF/MAP kinase cascade
- RAF-independent MAPK1/3 activation

Genes (sub-pathways included) (127): A0A2C9C3B4, B0252.1, B0563.7, C18E9.7, C50B6.9, C56G2.4, F01D5.7, F01D5.8, F09A5.2, F14B4.1, F40A3.3, F52C6.3, M01E11.1, R05G6.10, R09D1.12, R09D1.13, T09B4.4, T15B7.1, T22A3.6, T22F3.2, W03A5.1, W04G5.10, Y41E3.18, Y50D4B.6, Y57G11C.33, Y71G12A.4, ZK669.5, aap-1, age-1, aho-3, arr-1, ath-1, brap-2, cal-1, cal-2, cal-3, cal-4, cdk-1, ced-9, cnk-1, csk-1, deb-1, dhhc-2, egg-4, egl-15, egl-17, egl-4, ensh-1, evl-20, fce-2, flor-1, fnta-1, fntb-1, ftt-2, gsp-2, ilcr-1, ilcr-2, kin-15, kin-16, kin-30, kin-32, kin-36, kin-9, ksr-1, ksr-2, lad-2, let-23, let-60, let-756, let-92, lin-45, lip-1, lmtr-2, lmtr-3, mek-2, mek-5, mig-10, mpk-1, old-1, old-2, paa-1, paqr-3, par-1, par-5, pat-10, pat-2, pat-3, pdl-1, pes-7, phb-1, pkg-2, pmk-1, pmk-2, pmk-3, pph-5, pptr-1, pptr-2, ptp-1, ptp-3, pvf-1, pxf-1, rap-1, ras-2, rgef-1, rgl-1, rig-5, rme-2, rog-1, sem-5, sma-1, soc-2, sos-1, spc-1, spc-2, src-1, tln-1, tnc-2, tpa-1, ttn-1, ubq-1, ubq-2, unc-70, ver-1, ver-3, ver-4, vhp-1, wdr-83